(R)-pantothenate biosynthesis in Allocatelliglobosispora scoriae

Class: Cofactor biosynthesis. Proteins placed by automatic annotation (unreviewed entries).

Sub-pathway: (R)-pantoate from 3-methyl-2-oxobutanoate
Step 1 of 2: 3-methyl-2-oxobutanoate hydroxymethyltransferase (EC 2.1.2.11). Genes: panB (F4553_003250, A0A841BST8)
  (6R)-5,10-methylene-5,6,7,8-tetrahydrofolate + 3-methyl-2-oxobutanoate + H2O = 2-dehydropantoate + (6S)-5,6,7,8-tetrahydrofolate [RHEA:11824]

Sub-pathway: beta-alanine from L-aspartate
Step 1 of 1: aspartate 1-decarboxylase (EC 4.1.1.11). Genes: panD (F4553_004133, A0A841BR91)
  L-aspartate + H(+) = beta-alanine + CO2 [RHEA:19497]

Sub-pathway: (R)-pantothenate from (R)-pantoate and beta-alanine
Step 1 of 1: pantoate--beta-alanine ligase (AMP-forming) (EC 6.3.2.1). Genes: panC (F4553_004132, A0A841BV13)
  (R)-pantoate + beta-alanine + ATP = (R)-pantothenate + AMP + diphosphate + H(+) [RHEA:10912]
